Histidine biosynthesis in Aneurinibacillus soli CB4

Genome GCF_002355375.1 (Bacilli); 11 of 11 orthologous groups present.

- PrsA, Phosphoribosylpyrophosphate synthetase (COG0462; EC 2.7.6.1): CB4_RS01485 (WP_096463262.1, 316 aa)
  D-ribose 5-phosphate + ATP = 5-phospho-alpha-D-ribose 1-diphosphate + AMP + H(+)
- HisG, ATP phosphoribosyltransferase (COG0040; EC 2.4.2.17): CB4_RS03670 (WP_096463641.1, 214 aa)
  1-(5-phospho-beta-D-ribosyl)-ATP + diphosphate = 5-phospho-alpha-D-ribose 1-diphosphate + ATP
- HisI2, Phosphoribosyl-ATP pyrophosphohydrolase (COG0140; EC 3.6.1.31): CB4_RS03705 (WP_096463646.1, 217 aa)
  1-(5-phospho-beta-D-ribosyl)-ATP + H2O = 1-(5-phospho-beta-D-ribosyl)-5'-AMP + diphosphate + H(+)
- HisI1, Phosphoribosyl-AMP cyclohydrolase (COG0139; EC 3.5.4.19): CB4_RS03705 (WP_096463646.1, 217 aa)
  1-(5-phospho-beta-D-ribosyl)-5'-AMP + H2O = 1-(5-phospho-beta-D-ribosyl)-5-[(5-phospho-beta-D-ribosylamino)methylideneamino]imidazole-4-carboxamide
- HisA, Phosphoribosylformimino-5-aminoimidazole carboxamide ribonucleotide (ProFAR) isomerase (COG0106; EC 5.3.1.16): CB4_RS03690 (WP_096463644.1, 244 aa)
  1-(5-phospho-beta-D-ribosyl)-5-[(5-phospho-beta-D-ribosylamino)methylideneamino]imidazole-4-carboxamide = 5-[(5-phospho-1-deoxy-D-ribulos-1-ylimino)methylamino]-1-(5-phospho-beta-D-ribosyl)imidazole-4-carboxamide
- HisF, Imidazole glycerol-phosphate, synthase subunit (COG0107; EC 4.3.2.10): CB4_RS03695 (WP_096463645.1, 257 aa)
  5-[(5-phospho-1-deoxy-D-ribulos-1-ylimino)methylamino]-1-(5-phospho-beta-D-ribosyl)imidazole-4-carboxamide + L-glutamine = D-erythro-1-(imidazol-4-yl)glycerol 3-phosphate + 5-amino-1-(5-phospho-beta-D-ribosyl)imidazole-4-carboxamide + L-glutamate + H(+)
- HisH, Imidazole glycerol-phosphate synthase, glutamine amidotransferase subunit (COG0118; EC 4.3.2.10): CB4_RS03685 (WP_096463643.1, 207 aa)
  5-[(5-phospho-1-deoxy-D-ribulos-1-ylimino)methylamino]-1-(5-phospho-beta-D-ribosyl)imidazole-4-carboxamide + L-glutamine = D-erythro-1-(imidazol-4-yl)glycerol 3-phosphate + 5-amino-1-(5-phospho-beta-D-ribosyl)imidazole-4-carboxamide + L-glutamate + H(+)
- HisB2, Imidazole glycerol-phosphate dehydratase (COG0131; EC 4.2.1.19): CB4_RS03680 (WP_096463642.1, 194 aa)
  D-erythro-1-(imidazol-4-yl)glycerol 3-phosphate = 3-(imidazol-4-yl)-2-oxopropyl phosphate + H2O
- HisB1/GmhB, Histidinol phosphatase, HAD superfamily (COG0241; EC 3.1.3.15): CB4_RS03175 (WP_096463549.1, 172 aa), CB4_RS21880 (WP_258365606.1, 42 aa)
  L-histidinol phosphate + H2O = L-histidinol + phosphate
- HIS2, Histidinol phosphatase, PHP family (COG1387; EC 3.1.3.15): CB4_RS13915 (WP_096466381.1, 275 aa)
  L-histidinol phosphate + H2O = L-histidinol + phosphate
- HisD, Histidinol dehydrogenase (COG0141; EC 1.1.1.23): CB4_RS03675 (WP_172890768.1, 425 aa)
  L-histidinol + 2 NAD(+) + H2O = L-histidine + 2 NADH + 3 H(+)
